Organism: Mycolicibacterium bacteremicum. Proteins placed by automatic annotation (unreviewed entries).

Sub-pathway: heme O from protoheme
Step 1 of 1: heme o synthase (EC 2.5.1.141). Genes: ctaB (BST17_00410, A0A1W9Z402)
  heme b + (2E,6E)-farnesyl diphosphate + H2O = Fe(II)-heme o + diphosphate [RHEA:28070]

Pathway: heme O biosynthesis (porphyrin-containing compound metabolism) in Mycolicibacterium bacteremicum.
